Organism: Marinobacter nanhaiticus D15-8W. Proteins placed by automatic annotation (unreviewed entries).

Sub-pathway: alpha-ribazole from 5,6-dimethylbenzimidazole
Step 1 of 2: nicotinate-nucleotide--dimethylbenzimidazole phosphoribosyltransferase (EC 2.4.2.21). Genes: cobT (J057_22295, N6WRJ4)
  5,6-dimethylbenzimidazole + nicotinate beta-D-ribonucleotide = alpha-ribazole 5'-phosphate + nicotinate + H(+) [RHEA:11196]

Pathway: alpha-ribazole biosynthesis (nucleoside biosynthesis) in Marinobacter nanhaiticus D15-8W.
